tetrapyrrole biosynthesis I (from glutamate)

Organism: Capsicum annuum
Source: CannuumCyc enzyme list, placed on PMN pathways by enzyme name (computationally predicted pathway/genome database)

Identifier: PWY-5188
Pathway class: Tetrapyrrole Biosynthesis
Part of: superpathay of heme b biosynthesis from glutamate
Linked pathways: uroporphyrinogen-III -> heme b biosynthesis II (oxygen-independent) -> siroheme biosynthesis
Evidence in the reference record: experimental

Summary (from the reference record of this pathway):
Tetrapyrroles are compounds whose molecules have four rings of the pyrrole type, generally linked together by single-atom bridges between the alpha positions of the five-membered pyrrole rings. Tetrapyrroles function as a metal-binding cofactor in many important enzymes, proteins and pigments, such as heme, chlorophyll, cobalamine (vitamin B12), siroheme, and cofator F430. The biosynthesis of all of these cofactors start in a similar manner, with the production of the intermediate uroporphyrinogen-III. This intermediate is an important branch point: its methylation directs it toward siroheme, cobalamin or cofactor F430 synthesis, while decarboxylation directs it toward the synthesis of heme and chlorophyll [PMID 14633982]. The tetrapyrrole biosynthetic pathway shown here, which starts with glutamate, is found in plants, many bacteria (including Escherichia coli), and the archaea. The bisynthetic pathway proceed proceed through the important intermediate uroporphyrinogen-III, which is a major branch point that leads to biosynthesis of different tetrapyrrole compounds.

Reaction steps:
1. a tRNAglu + L-glutamate + ATP => an L-glutamyl-[tRNAGlu] + diphosphate + AMP (EC 6.1.1.17; GLURS-RXN)
   no enzyme is linked to this step in the database
2. an L-glutamyl-[tRNAGlu] + NADPH + H+ => (S)-4-amino-5-oxopentanoate + NADP+ + a tRNAglu (EC 1.2.1.70; GLUTRNAREDUCT-RXN)
   enzyme: glutamyl-tRNA reductase, encoded by CA04g17210, CA01g27500, CA01g31410, CA00g90870
3. (S)-4-amino-5-oxopentanoate => 5-aminolevulinate (EC 5.4.3.8; GSAAMINOTRANS-RXN)
   enzyme: glutamate-1-semialdehyde aminotransferase, encoded by CA05g05340
4. 2 5-aminolevulinate => H+ + 2 H2O + porphobilinogen (EC 4.2.1.24; PORPHOBILSYNTH-RXN)
   enzyme: porphobilinogen synthase, encoded by CA01g09740
5. 4 porphobilinogen + H2O => preuroporphyrinogen + 4 ammonium (EC 2.5.1.61; OHMETHYLBILANESYN-RXN)
   enzyme: hydroxymethylbilane synthase, encoded by CA07g21330
6. preuroporphyrinogen => uroporphyrinogen-III + H2O (EC 4.2.1.75; UROGENIIISYN-RXN)
   no enzyme is linked to this step in the database

Genes (7): CA04g17210, CA01g27500, CA01g31410, CA00g90870, CA05g05340, CA01g09740, CA07g21330
